One subsystem of MMR (Mouse-GEM), a genome-scale metabolic model of Mus musculus: 31 reactions and 26 genes.

- [protein]-L-serine + dolichyl-phosphate-D-mannose <=> dolichyl-phosphate + O-D-mannosylprotein in the cytosol. HMR_8378 (EC 2.4.1.109), encoded by Pomt1 or Pomt2.
- PI pool + UDP-N-acetylglucosamine => N-acetyl-D-glucosaminylphosphatidylinositol + UDP in the cytosol. HMR_8379 (EC 2.4.1.198), encoded by Piga or Pigc or Pigh or Pigp or Pigq or Pyurf.
- H2O + N-acetyl-D-glucosaminylphosphatidylinositol => 6-(alpha-D-glucosaminyl)-1-phosphatidyl-1D-myo-inositol + acetate in the cytosol. HMR_8380 (EC 3.5.1.89), encoded by Pigl.
- 6-(alpha-D-glucosaminyl)-1-phosphatidyl-1D-myo-inositol + palmitoyl-CoA => CoA + glucosaminyl-acylphosphatidylinositol in the cytosol. HMR_8381 (EC 2.3.-.-), encoded by Pigw.
- PI pool + UDP-N-acetylglucosamine => N-acetyl-D-glucosaminylphosphatidylinositol + UDP in the endoplasmic reticulum. HMR_7185 (EC 2.4.1.198), encoded by Piga or Pigc or Pigh or Pigp or Pigq or Pyurf.
- H2O + N-acetyl-D-glucosaminylphosphatidylinositol => 6-(alpha-D-glucosaminyl)-1-phosphatidyl-1D-myo-inositol + acetate in the endoplasmic reticulum. HMR_7186 (EC 3.5.1.89), encoded by Pigl.
- 6-(alpha-D-glucosaminyl)-1-phosphatidyl-1D-myo-inositol + H2O => 6-(alpha-D-glucosaminyl)-1D-myo-inositol + phosphatidate-LD-TAG pool in the endoplasmic reticulum. HMR_7188 (EC 3.1.4.50), encoded by Gpld1.
- 6-(alpha-D-glucosaminyl)-1-phosphatidyl-1D-myo-inositol + palmitoyl-CoA => CoA + glucosaminyl-acylphosphatidylinositol in the endoplasmic reticulum. HMR_7187 (EC 2.3.-.-), encoded by Pigw.
- dolichyl-phosphate-D-mannose + glucosaminyl-acylphosphatidylinositol => dolichyl-phosphate + mgacpail heparan sulfate in the endoplasmic reticulum. HMR_8383 (EC 2.4.1.-), encoded by Pigm or Pigx.
- dolichyl-phosphate-D-mannose + mgacpail heparan sulfate => dolichyl-phosphate + m2gacpail heparan sulfate in the endoplasmic reticulum. HMR_8384 (EC 2.4.1.-), encoded by Pigv.
- dolichyl-phosphate-D-mannose + m2gacpail heparan sulfate => dolichyl-phosphate + m3gacpail heparan sulfate in the endoplasmic reticulum. HMR_8385 (EC 2.4.1.-), encoded by Pigb.
- m3gacpail heparan sulfate + PE-LD pool => 1,2-diacylglycerol-LD-PE pool + em3gacpail heparan sulfate in the endoplasmic reticulum. HMR_8393, encoded by Pigf or Pigg or Pigo.
- em3gacpail heparan sulfate + PE-LD pool => 1,2-diacylglycerol-LD-PE pool + emem2gacpail heparan sulfate in the endoplasmic reticulum. HMR 8395, encoded by Pigf or Pigg.
- emem2gacpail heparan sulfate + PE-LD pool => 1,2-diacylglycerol-LD-PE pool + gpi heparan sulfate in the endoplasmic reticulum. HMR 8399 (EC 2.7.-.-), encoded by Pign.
- glycophosphatidylinositol-(GPI)-anchored-protein-precursor + gpi heparan sulfate => gpi_prot heparan sulfate + gpi_sig in the endoplasmic reticulum. HMR_8404, encoded by Gpaa1 or Pigk or Pigs or Pigt or Pigu.
- gpi_prot heparan sulfate + H2O => dgpi_prot heparan sulfate + palmitate in the endoplasmic reticulum. HMR_8405 (EC 3.1.-.-), encoded by Pgap1.
- em3gacpail heparan sulfate + PE-LD pool => 1,2-diacylglycerol-LD-PE pool + em2emgacpail heparan sulfate in the endoplasmic reticulum. HMR 8397 (EC 2.7.-.-), encoded by Pign.
- dolichyl-phosphate-D-mannose + em2emgacpail heparan sulfate => dolichyl-phosphate + mem2emgacpail heparan sulfate in the endoplasmic reticulum. HMR_8390 (EC 2.4.1.-), encoded by Pigz.
- glycophosphatidylinositol-(GPI)-anchored-protein-precursor + mem2emgacpail heparan sulfate => gpi_sig + mem2emgacpail_prot heparan sulfate in the endoplasmic reticulum. HMR_8407, encoded by Gpaa1 or Pigk or Pigs or Pigt or Pigu.
- em2emgacpail heparan sulfate + PE-LD pool => 1,2-diacylglycerol-LD-PE pool + gpi heparan sulfate in the endoplasmic reticulum. HMR_8398, encoded by Pigf or Pigg.
- em2emgacpail heparan sulfate + glycophosphatidylinositol-(GPI)-anchored-protein-precursor => em2emgacpail_prot heparan sulfate + gpi_sig in the endoplasmic reticulum. HMR_8402, encoded by Gpaa1 or Pigk or Pigs or Pigt or Pigu.
- em2emgacpail_prot heparan sulfate + H2O => dem2emgacpail_prot heparan sulfate + palmitate in the endoplasmic reticulum. HMR_8403 (EC 3.1.-.-), encoded by Pgap1.
- m3gacpail heparan sulfate + PE-LD pool => 1,2-diacylglycerol-LD-PE pool + m2emgacpail heparan sulfate in the endoplasmic reticulum. HMR_8394 (EC 2.7.-.-), encoded by Pign.
- dolichyl-phosphate-D-mannose + m2emgacpail heparan sulfate => dolichyl-phosphate + m3emgacpail heparan sulfate in the endoplasmic reticulum. HMR_8389 (EC 2.4.1.-), encoded by Pigz.
- m3emgacpail heparan sulfate + PE-LD pool => 1,2-diacylglycerol-LD-PE pool + mem2emgacpail heparan sulfate in the endoplasmic reticulum. HMR_8401, encoded by Pigf or Pigg or Pigo.
- m2emgacpail heparan sulfate + PE-LD pool => 1,2-diacylglycerol-LD-PE pool + em2emgacpail heparan sulfate in the endoplasmic reticulum. HMR_8396, encoded by Pigf or Pigg or Pigo.
- glycophosphatidylinositol-(GPI)-anchored-protein-precursor + m3gacpail heparan sulfate => gpi_sig + m3gacpail_prot heparan sulfate in the endoplasmic reticulum. HMR_8406, encoded by Gpaa1 or Pigk or Pigs or Pigt or Pigu.
- m2gacpail heparan sulfate + PE-LD pool => 1,2-diacylglycerol-LD-PE pool + memgacpail heparan sulfate in the endoplasmic reticulum. HMR_8392 (EC 2.7.-.-), encoded by Pign.
- dolichyl-phosphate-D-mannose + memgacpail heparan sulfate => dolichyl-phosphate + m2emgacpail heparan sulfate in the endoplasmic reticulum. HMR_8388 (EC 2.4.1.-), encoded by Pigb.
- mgacpail heparan sulfate + PE-LD pool => 1,2-diacylglycerol-LD-PE pool + emgacpail heparan sulfate in the endoplasmic reticulum. HMR_8391 (EC 2.7.-.-), encoded by Pign.
- dolichyl-phosphate-D-mannose + emgacpail heparan sulfate => dolichyl-phosphate + memgacpail heparan sulfate in the endoplasmic reticulum. HMR_8387 (EC 2.4.1.-), encoded by Pigv.

Subsystem: Glycosylphosphatidylinositol (GPI)-anchor biosynthesis